MapMan bin: Photosynthesis > photophosphorylation > chlororespiration > NADH dehydrogenase-like (NDH) complex > electron donor-binding subcomplex E > component NdhU
Species: Malus domestica
Database: MapMan bin assignment (PLAZA 5.0)
Identifier: 1.1.8.1.5.3
Parent bin: Photosynthesis > photophosphorylation > chlororespiration > NADH dehydrogenase-like (NDH) complex > electron donor-binding subcomplex E

Genes assigned to this bin (1):
- MD15G1051600
